Proline degradation in Simiduia agarivorans SA1 DSM 21679

Genome GCF_000305785.2 (Gammaproteobacteria); 2 of 2 orthologous groups present.

- AdhE, Succinate-semialdehyde dehydrogenase (COG1012; EC 1.2.1.16): M5M_RS00880 (WP_016389136.1, 478 aa), M5M_RS02000 (WP_015045790.1, 496 aa), M5M_RS06470 (WP_015046674.1, 470 aa), M5M_RS10500 (WP_015047465.1, 505 aa), M5M_RS11285 (WP_015047626.1, 497 aa), M5M_RS16530 (WP_015048650.1, 480 aa), M5M_RS16610 (WP_015048666.1, 493 aa), M5M_RS16670 (WP_015048678.1, 483 aa), M5M_RS18875 (WP_015049116.1, 487 aa), M5M_RS18915 (WP_015049124.1, 509 aa)
- PutA, Proline dehydrogenase (COG0506; EC 1.5.5.2): M5M_RS18350 (WP_015049014.1, 1052 aa)
